Glycerolipid metabolism - Campylobacter insulaenigrae
KEGG pathway cis00561
Organism: Campylobacter insulaenigrae (Prokaryotes > Bacteria > Campylobacterota > Campylobacter)
Projected from a reference pathway through KEGG orthologs, so not all of it need apply to this organism.
Class: Metabolism > Lipid metabolism

Reactions
* 1-Acyl-sn-glycerol 3-phosphate => Phosphatidate. Phosphatidate + CoA <=> 1-Acyl-sn-glycerol 3-phosphate + Acyl-CoA (R02241, EC 2.3.1.51). Catalysed by 1-acyl-sn-glycerol-3-phosphate acyltransferase: plsC (CINS_0684).
* Acyl phosphate + sn-Glycerol 3-phosphate => 1-Acyl-sn-glycerol 3-phosphate. Acyl phosphate + sn-Glycerol 3-phosphate <=> 1-Acyl-sn-glycerol 3-phosphate + Orthophosphate (R12241, EC 2.3.1.275). Catalysed by acyl phosphate:glycerol-3-phosphate acyltransferase: plsY (CINS_0165).
* 1,2-Diacyl-sn-glycerol => Phosphatidate. ATP + 1,2-Diacyl-sn-glycerol <=> ADP + Phosphatidate (R02240, EC 2.7.1.107). Catalysed by diacylglycerol kinase (ATP): dgkA (CINS_0048).
* Glycerol <=> D-Glyceraldehyde. Glycerol + NADP+ <=> D-Glyceraldehyde + NADPH + H+ (R01041, EC 1.1.1.2). Catalysed by alcohol dehydrogenase (NADP+): CINS_0334.
* Acyl-[acyl-carrier protein] => Acyl phosphate. Acyl-[acyl-carrier protein] + Orthophosphate <=> Acyl phosphate + Acyl-carrier protein (R12240, EC 2.3.1.274). Catalysed by phosphate acyltransferase: plsX (CINS_1289).
